# minor CHO metabolism > others;RNA > processing

Organism: Chlamydomonas reinhardtii
Source: MapMan bin assignment (MapMan 3, JGI v5.5)

Genes assigned to this bin (2):
- CHLRE_06g254150v5 (uncharacterized protein)
- CHLRE_06g278175v5 (uncharacterized protein)

Parent bin: minor CHO metabolism > others;RNA
